Tricarboxylic acid cycle in Mionectes macconnelli

Class: Carbohydrate metabolism. Proteins placed by automatic annotation (unreviewed entries).

Sub-pathway: isocitrate from oxaloacetate
Step 1 of 2: citrate synthase (unknown stereospecificity) (EC 2.3.3.16); citrate (Si)-synthase (EC 2.3.3.1). Genes: Cs (MIOMAC_R08504, A0A7K5KMA5)
  oxaloacetate + acetyl-CoA + H2O = citrate + CoA + H(+) [RHEA:16845]
Step 2 of 2: aconitate hydratase (EC 4.2.1.3). Genes: Aco2 (MIOMAC_R11104, A0A7K5K707)
  citrate = D-threo-isocitrate [RHEA:10336]

Sub-pathway: succinate from succinyl-CoA (ligase route)
Step 1 of 1: succinate--CoA ligase (ADP-forming) (EC 6.2.1.5). Genes: Sucla2 (MIOMAC_R06374, A0A7K5JPS2)
  succinate + ATP + CoA = succinyl-CoA + ADP + phosphate [RHEA:17661]
Step 1 of 1: succinate--CoA ligase (GDP-forming) (EC 6.2.1.4). Genes: Suclg2 (MIOMAC_R04660, A0A7K5JK87)
  GTP + succinate + CoA = succinyl-CoA + GDP + phosphate [RHEA:22120]

Sub-pathway: fumarate from succinate (eukaryal route)
Step 1 of 1: succinate dehydrogenase (EC 1.3.5.1). Genes: Sdhb (MIOMAC_R12827, A0A7K5KLU9)
  a quinone + succinate = fumarate + a quinol [RHEA:40523]

Sub-pathway: (S)-malate from fumarate
Step 1 of 1: fumarate hydratase (EC 4.2.1.2). Genes: Fh (MIOMAC_R06736, A0A7K5JUU5)
  (S)-malate = fumarate + H2O [RHEA:12460]
